Urea cycle in Haloferax profundi

Class: Nitrogen metabolism. Proteins placed by automatic annotation (unreviewed entries).

Sub-pathway: L-ornithine and urea from L-arginine
Step 1 of 1: arginase (EC 3.5.3.1). Genes: AUR66_05855 (A0A0W1SXT4)
  L-arginine + H2O = urea + L-ornithine [RHEA:20569]
